# Protein homeostasis > ubiquitin-proteasome system > ubiquitin-fold protein conjugation > ubiquitin conjugation (ubiquitylation) > ubiquitin-ligase E3 activities > RING-domain E3 ligase activities > E3 ubiquitin ligase (BRG)

Organism: Populus trichocarpa
Source: MapMan bin assignment (PLAZA 5.0)

Genes assigned to this bin (4):
- LOC18095766 (probable BOI-related E3 ubiquitin-protein ligase 3)
- LOC18103893 (BOI-related E3 ubiquitin-protein ligase 1)
- LOC7457634 (BOI-related E3 ubiquitin-protein ligase 1)
- LOC7470973 (probable BOI-related E3 ubiquitin-protein ligase 3)

Identifier: 19.2.2.1.4.3.11
Parent bin: Protein homeostasis > ubiquitin-proteasome system > ubiquitin-fold protein conjugation > ubiquitin conjugation (ubiquitylation) > ubiquitin-ligase E3 activities > RING-domain E3 ligase activities
